Organism: Candidatus Borkfalkia ceftriaxoniphila. Proteins placed by automatic annotation (unreviewed entries).

Sub-pathway: IMP from hypoxanthine
Step 1 of 1: hypoxanthine phosphoribosyltransferase (EC 2.4.2.8). Genes: hpt (ESZ91_03155, A0A4Q2KD05)
  GMP + diphosphate = guanine + 5-phospho-alpha-D-ribose 1-diphosphate [RHEA:25424]
  IMP + diphosphate = hypoxanthine + 5-phospho-alpha-D-ribose 1-diphosphate [RHEA:17973]

Pathway: IMP biosynthesis via salvage pathway (purine metabolism) in Candidatus Borkfalkia ceftriaxoniphila.
